Organism: Neisseria flavescens NRL30031/H210. Proteins placed by automatic annotation (unreviewed entries).

Sub-pathway: S-methyl-5-thio-alpha-D-ribose 1-phosphate from S-methyl-5'-thioadenosine (hydrolase route)
Step 1 of 2: adenosylhomocysteine nucleosidase (EC 3.2.2.9); methylthioadenosine nucleosidase (EC 3.2.2.16). Genes: mtnN (NEIFLAOT_00636, C0EL31)
  S-methyl-5'-thioadenosine + H2O = 5-(methylsulfanyl)-D-ribose + adenine [RHEA:13617]
  S-adenosyl-L-homocysteine + H2O = S-(5-deoxy-D-ribos-5-yl)-L-homocysteine + adenine [RHEA:17805]
  5'-deoxyadenosine + H2O = 5-deoxy-D-ribose + adenine [RHEA:29859]

Pathway: L-methionine biosynthesis via salvage pathway (amino-acid biosynthesis) in Neisseria flavescens NRL30031/H210.
